# Glutathione metabolism - Xenorhabdus hominickii
KEGG pathway xho00480
Organism: Xenorhabdus hominickii (Prokaryotes > Bacteria > Enterobacteria > Xenorhabdus)
Derived from the reference map by orthology, which does not show that the pathway is active here.
Class: Metabolism > Metabolism of other amino acids

Glutathione biosynthesis, glutamate => glutathione (module M00118, complete in this genome):
(1) L-Glutamate => gamma-L-Glutamyl-L-cysteine. ATP + L-Glutamate + L-Cysteine <=> ADP + Orthophosphate + gamma-L-Glutamyl-L-cysteine (R00894, EC 6.3.2.2). Catalysed by glutamate---cysteine ligase: A9255_10235.
(2) gamma-L-Glutamyl-L-cysteine => Glutathione. ATP + gamma-L-Glutamyl-L-cysteine + Glycine <=> ADP + Orthophosphate + Glutathione (R00497, EC 6.3.2.3). Catalysed by glutathione synthase: A9255_10475.

Further reactions:
5-Oxoproline => L-Glutamate. ATP + 5-Oxoproline + 2 H2O <=> ADP + Orthophosphate + L-Glutamate (R00251, EC 3.5.2.9). Catalysed by 5-oxoprolinase (ATP-hydrolysing) subunit A: A9255_16895.
NADPH + Glutathione disulfide => NADP+ + Glutathione. 2 Glutathione + NADP+ <=> Glutathione disulfide + NADPH + H+ (R00115, EC 1.8.1.7). Catalysed by glutathione reductase (NADPH): A9255_16390.
Glutathione => Cys-Gly + L-Glutamate. Glutathione + H2O <=> Cys-Gly + L-Glutamate (R00494, EC 3.4.19.13). Catalysed by gamma-glutamyltranspeptidase / glutathione hydrolase: A9255_11705.
Cys-Gly => Glycine + L-Cysteine. Cys-Gly + H2O <=> L-Cysteine + Glycine (R00899, EC 3.4.11.1, 3.4.11.2, 3.4.11.23, 3.4.13.-). Catalysed by leucyl aminopeptidase: A9255_13345; aminopeptidase N: A9255_08715; dipeptidase D: A9255_10320; PepB aminopeptidase: A9255_00935.
Glutathione + L-Amino acid => (5-L-Glutamyl)-L-amino acid + Cys-Gly. Glutathione + L-Amino acid <=> Cys-Gly + (5-L-Glutamyl)-L-amino acid (R01262, EC 2.3.2.2). Catalysed by gamma-glutamyltranspeptidase / glutathione hydrolase: A9255_11705.
RX + Glutathione => R-S-Glutathione. RX + Glutathione <=> Halide + R-S-Glutathione (R03522, EC 2.5.1.18). Catalysed by glutathione S-transferase: A9255_00195, A9255_09025, A9255_08335, A9255_06670.
R-S-Glutathione => R-S-Cysteinylglycine + L-Glutamate. R-S-Glutathione + H2O <=> R-S-Cysteinylglycine + L-Glutamate (R03916, EC 2.3.2.2). Catalysed by gamma-glutamyltranspeptidase / glutathione hydrolase: A9255_11705.
R-S-Cysteinylglycine => S-Substituted L-cysteine + Glycine. R-S-Cysteinylglycine + H2O <=> S-Substituted L-cysteine + Glycine (R04951, EC 3.4.11.1, 3.4.11.2, 3.4.11.23, 3.4.13.-). Catalysed by leucyl aminopeptidase: A9255_13345; aminopeptidase N: A9255_08715; dipeptidase D: A9255_10320; PepB aminopeptidase: A9255_00935.
NADP+ => NADPH. Isocitrate + NADP+ <=> 2-Oxoglutarate + CO2 + NADPH + H+ (R00267, EC 1.1.1.42). Catalysed by isocitrate dehydrogenase: A9255_07520.
NADP+ => NADPH. 6-Phospho-D-gluconate + NADP+ <=> D-Ribulose 5-phosphate + CO2 + NADPH + H+ (R01528, EC 1.1.1.44). Catalysed by 6-phosphogluconate dehydrogenase: A9255_09085.
NADP+ => NADPH. beta-D-Glucose 6-phosphate + NADP+ <=> D-Glucono-1,5-lactone 6-phosphate + NADPH + H+ (R02736, EC 1.1.1.363, 1.1.1.49). Catalysed by glucose-6-phosphate 1-dehydrogenase: A9255_04470.
L-Ornithine => Putrescine. L-Ornithine <=> Putrescine + CO2 (R00670, EC 4.1.1.17). Catalysed by ornithine decarboxylase: A9255_11250.

Modules complete in this genome:
Glutathione biosynthesis, glutamate => glutathione (M00118)
